L-cysteine biosynthesis in Thinocorus orbignyianus

Class: Amino-acid biosynthesis. Proteins placed by automatic annotation (unreviewed entries).

Sub-pathway: L-cysteine from L-homocysteine and L-serine
Step 2 of 2: cystathionine gamma-lyase (EC 4.4.1.1); homocysteine desulfhydrase (EC 4.4.1.2). Genes: Cth (THIORB_R12833, A0A7L1XXM1)
  L,L-cystathionine + H2O = 2-oxobutanoate + L-cysteine + NH4(+) [RHEA:14005]
  L-homoserine = 2-oxobutanoate + NH4(+) [RHEA:24923]
  L-cysteine + H2O = hydrogen sulfide + pyruvate + NH4(+) + H(+) [RHEA:24931]
  L-homocysteine + H2O = 2-oxobutanoate + hydrogen sulfide + NH4(+) + H(+) [RHEA:14501]
  L-selenocystathionine + H2O = L-selenocysteine + 2-oxobutanoate + NH4(+) [RHEA:31151]
